zeaxanthin biosynthesis

Organism: Cucumis melo
Source: MuskmelonCyc enzyme list, placed on PMN pathways by enzyme name (computationally predicted pathway/genome database)

Reaction steps:
1. β-carotene + dioxygen + 2 reduced ferredoxin [iron-sulfur] cluster + 2 H+ => β-cryptoxanthin + H2O + 2 oxidized ferredoxin [iron-sulfur] cluster (EC 1.14.99.-; RXN-8025)
   enzyme: Beta-carotene 3-hydroxylase, encoded by MELO3C005704.2, MELO3C006938.2
2. β-cryptoxanthin + dioxygen + 2 reduced ferredoxin [iron-sulfur] cluster + 2 H+ => zeaxanthin + H2O + 2 oxidized ferredoxin [iron-sulfur] cluster (EC 1.14.99.-; RXN-8026)
   no enzyme is linked to this step in the database

Genes (2): MELO3C005704.2, MELO3C006938.2

Identifier: PWY-5944
Pathway class: C40 Carotenoid Biosynthesis
Part of: superpathway of carotenoid biosynthesis in plants
Linked pathways: β-carotene -> β-carotene biosynthesis
Evidence in the reference record: computational

Summary (from the reference record of this pathway):
General information: Carotenoids with cyclic ends are integral constituents of plants, algae and cyanobacteria photosynthetic reaction centers. Animals, including humans, cannot synthesize carotenoids, although they are an essential source of retinoids and vitamin A. These isoprenoids pigments are lipid-soluble and are involved in a variety of functions including: protection against photooxidative stress through energy-dissipation of excess light absorbed by the antenna pigments; light-harvest for photosynthesis; the prominent lutein, as well as zeaxanthin, are involved in the reduction of cataract and macular degeneration; others are exploited as coloring agents in flowers and fruits to attract pollinators (and in industry as food colorant) and agents of seed dispersal; finally they are precursors for the plant growth hormone abscisic acid and vitamin A (for a succinct review of the applications of carotenoids, see [PMID 15012246]). Carotenoids are C40 isoprenoids which consist of eight isoprene units and can be divided in two major groups: carotene and xanthophylls. Carotenes are linear or cyclized hydrocarbons such as lycopene, α-carotene and β-carotene. Xanthophylls are oxygenated derivatives (epoxy, keto or hydroxyl groups) of carotenes; for example: lutein, zeaxanthin. The carotenoid composition varies from species to species; the concentration and composition of xanthophylls are affected by light intensity and the accumulation of specific carotenoids in fruit and flower chromoplasts is a highly, developmentally regulated process [PMID 12232210, 8485401]. Important carotenoids variations are observed during fruit ripening (for review, see [PMID 10205893]). Higher plant chloroplasts typically accumulate lutein, β-carotene, violaxanthin and neoxanthin in the thylakoid membrane-bound photosystems [PMID 1885603]. β-Carotene is generally found in the reaction center where it plays a critical photoprotective role by quenching triplet chlorophyll and singlet oxygen, and can undergo rapid degradation during photooxidation. Adjacent to the reaction centers, in the core complex proteins, β-carotene and lutein can be found [PMID 1885603, 8444169]. Finally, the surrounding antenna complexes contain xanthophylls (lutein, violaxanthin and neoxanthin) [PMID 1885603, 8444169]. In the chromoplasts of ripening fruits and flower petals, and in the chloroplasts of senescing leaves, the carotenoids are found in membranes or in oil bodies or other structures within the stroma. This pathway: Carotenes are oxygenated in various ways (hydroxylation, epoxydation, de-epoxidation) to form xanthophylls which comprise most of the carotenoid pigments in the thylakoid membranes. Hydroxylations play an important role in the oxygenation of carotenes and are catalyzed by hydroxylases acting specifically onto β or ε rings. It has been postulated that the regulation of ε-cyclase, possibly through control of gene expression, determines xanthophylls composition in leaves and other plant tissues, since its products (δ-carotene) is destined to the α-carotene branch [PMID 10205893]. Zeaxanthin is one of the most common carotenoid alcohols found in nature. It is the pigment that gives corn, saffron, and many other plants their characteristic color. Zeaxanthin breaks down to form picrocrocin and safranal, which are responsible for the taste and aroma of saffron.
